Pathway: Streptomycin biosynthesis - Streptomyces liliifuscus
KEGG pathway slf00521
Organism: Streptomyces liliifuscus (Prokaryotes > Bacteria > Actinomycetota > Streptomyces)
Projected from a reference pathway through KEGG orthologs, so not all of it need apply to this organism.
Class: Metabolism > Biosynthesis of other secondary metabolites

Streptomycin is an aminocyclitol-aminoglycoside antibiotic produced by Streptomyces griseus. Streptomycin consists of aminocyclitol (streptidine), 6-deoxyhexose (streptose), and N-methyl-L-glucosamine moieties, which are formed by independent biosynthetic pathways. All of the moieties are derived from D-glucose. The streptidine moiety is synthesized via myo-inositol, which is then oxidized at C-1 and transaminated to give scyllo-inosamine. After phosphorylation, the compound is transamidinated by arginine. The same procedure is repeated at the C-3 position. The streptose moiety is made from D-glucose via a dTDP-glucose pathway. The exact biosynthetic route for the N-methyl-L-glucosamine moiety is unknown, though the biosynthetic gene cluster have been proposed.

dTDP-L-Rha biosynthesis, Glc-1P => dTDP-L-Rha (module M00793, complete in this genome):
(1) D-Glucose 1-phosphate => dTDP-glucose. dTTP + D-Glucose 1-phosphate <=> Diphosphate + dTDP-glucose (R02328, EC 2.7.7.24). Catalysed by glucose-1-phosphate thymidylyltransferase: JEQ17_40430.
(2) dTDP-glucose => dTDP-4-oxo-6-deoxy-D-glucose. dTDP-glucose <=> dTDP-4-oxo-6-deoxy-D-glucose + H2O (R06513, EC 4.2.1.46). Catalysed by dTDP-glucose 4,6-dehydratase: rfbB (JEQ17_40435).
(3) dTDP-4-oxo-6-deoxy-D-glucose <=> dTDP-4-dehydro-beta-L-rhamnose (R06514, EC 5.1.3.13). Catalysed by dTDP-4-dehydrorhamnose 3,5-epimerase: rfbC (JEQ17_08510).
(4) dTDP-4-dehydro-beta-L-rhamnose => dTDP-L-rhamnose. dTDP-L-rhamnose + NADP+ <=> dTDP-4-dehydro-beta-L-rhamnose + NADPH + H+ (R02777, EC 1.1.1.133). Catalysed by dTDP-4-dehydrorhamnose reductase: JEQ17_48630, JEQ17_02995.

Further reactions:
* Streptomycin => Streptomycin 6-phosphate. ATP + Streptomycin <=> ADP + Streptomycin 6-phosphate (R02225, EC 2.7.1.72). Catalysed by streptomycin 6-kinase: JEQ17_08065.
* D-Glucose 1-phosphate <=> D-Glucose 6-phosphate (R08639, EC 5.4.2.2). Catalysed by phosphoglucomutase: JEQ17_41695.
* D-Glucose 6-phosphate <=> 1D-myo-Inositol 3-phosphate (R07324, EC 5.5.1.4). Catalysed by myo-inositol-1-phosphate synthase: JEQ17_10005, JEQ17_23390.
* 1D-myo-Inositol 3-phosphate => myo-Inositol. 1D-myo-Inositol 3-phosphate + H2O <=> myo-Inositol + Orthophosphate (R01187, EC 3.1.3.25). Catalysed by myo-inositol-1(or 4)-monophosphatase: JEQ17_42320, JEQ17_48990, JEQ17_13210.
* myo-Inositol => 2,4,6/3,5-Pentahydroxycyclohexanone. myo-Inositol + NAD+ <=> 2,4,6/3,5-Pentahydroxycyclohexanone + NADH + H+ (R01183, EC 1.1.1.18). Catalysed by myo-inositol 2-dehydrogenase / D-chiro-inositol 1-dehydrogenase: JEQ17_39270, JEQ17_44020, JEQ17_07375, JEQ17_09650, JEQ17_10900.
* D-Glucose => D-Glucose 6-phosphate. ATP + D-Glucose <=> ADP + D-Glucose 6-phosphate (R00299, EC 2.7.1.2). Catalysed by glucokinase: JEQ17_42210, JEQ17_10875, JEQ17_12280, JEQ17_21215, JEQ17_33830.

Compounds on the reference map, across all species:
D-Glucose; D-Glucose 6-phosphate; D-Glucose 1-phosphate; myo-Inositol; Streptomycin; dTDP-4-dehydro-beta-L-rhamnose; 2,4,6/3,5-Pentahydroxycyclohexanone; dTDP-glucose; Streptidine 6-phosphate; Streptomycin 6-phosphate; 1-Amino-1-deoxy-scyllo-inositol; Dihydrostreptomycin 6-phosphate; 1-Amino-1-deoxy-scyllo-inositol 4-phosphate; 1-Guanidino-1-deoxy-scyllo-inositol 4-phosphate; 1D-1-Guanidino-3-amino-1,3-dideoxy-scyllo-inositol; dTDP-L-rhamnose; dTDP-L-dihydrostreptose; 1D-myo-Inositol 3-phosphate; 1-Guanidino-1-deoxy-scyllo-inositol; 1D-1-Guanidino-1-deoxy-3-dehydro-scyllo-inositol; O-(1->4)-alpha-L-Dihydrostreptosyl-streptidine 6-phosphate; NDP-N-methyl-L-glucosamine; N1-Amidinostreptamine 6-phosphate; dTDP-4-oxo-6-deoxy-D-glucose

Modules complete in this genome:
* dTDP-L-Rha biosynthesis, Glc-1P => dTDP-L-Rha (M00793)

Related pathways:
* Polyketide sugar unit biosynthesis
